Isopentenyl diphosphate biosynthesis via DXP pathway in Hufsiella arboris

Class: Isoprenoid biosynthesis. Proteins placed by automatic annotation (unreviewed entries).

Sub-pathway: isopentenyl diphosphate from 1-deoxy-D-xylulose 5-phosphate
Step 1 of 6: 1-deoxy-D-xylulose-5-phosphate reductoisomerase (EC 1.1.1.267). Genes: dxr (GS399_20110, A0A7K1YF91)
  2-C-methyl-D-erythritol 4-phosphate + NADP(+) = 1-deoxy-D-xylulose 5-phosphate + NADPH + H(+) [RHEA:13717]
Step 2 of 6: 2-C-methyl-D-erythritol 4-phosphate cytidylyltransferase (EC 2.7.7.60). Genes: ispD (GS399_14600, A0A7K1YCB2)
  2-C-methyl-D-erythritol 4-phosphate + CTP + H(+) = 4-CDP-2-C-methyl-D-erythritol + diphosphate [RHEA:13429]
Step 3 of 6: 4-(cytidine 5'-diphospho)-2-C-methyl-D-erythritol kinase (EC 2.7.1.148). Genes: ispE (GS399_16205, A0A7K1YET5)
  4-CDP-2-C-methyl-D-erythritol + ATP = 4-CDP-2-C-methyl-D-erythritol 2-phosphate + ADP + H(+) [RHEA:18437]
Step 4 of 6: 2-C-methyl-D-erythritol 2,4-cyclodiphosphate synthase (EC 4.6.1.12). Genes: ispF (GS399_11785, A0A7K1YAQ1)
  4-CDP-2-C-methyl-D-erythritol 2-phosphate = 2-C-methyl-D-erythritol 2,4-cyclic diphosphate + CMP [RHEA:23864]
Step 5 of 6: (E)-4-hydroxy-3-methylbut-2-enyl-diphosphate synthase (flavodoxin) (EC 1.17.7.3); (E)-4-hydroxy-3-methylbut-2-enyl-diphosphate synthase (ferredoxin) (EC 1.17.7.1). Genes: ispG (GS399_17215, A0A7K1YDN9)
  (2E)-4-hydroxy-3-methylbut-2-enyl diphosphate + oxidized [flavodoxin] + H2O + 2 H(+) = 2-C-methyl-D-erythritol 2,4-cyclic diphosphate + reduced [flavodoxin] [RHEA:43604]
  (2E)-4-hydroxy-3-methylbut-2-enyl diphosphate + 2 oxidized [2Fe-2S]-[ferredoxin] + H2O = 2-C-methyl-D-erythritol 2,4-cyclic diphosphate + 2 reduced [2Fe-2S]-[ferredoxin] + H(+) [RHEA:26119]
Step 6 of 6: 4-hydroxy-3-methylbut-2-enyl diphosphate reductase (EC 1.17.7.4). Genes: ispH (GS399_12795, A0A7K1YBA2)
  isopentenyl diphosphate + 2 oxidized [2Fe-2S]-[ferredoxin] + H2O = (2E)-4-hydroxy-3-methylbut-2-enyl diphosphate + 2 reduced [2Fe-2S]-[ferredoxin] + 2 H(+) [RHEA:24488]
  dimethylallyl diphosphate + 2 oxidized [2Fe-2S]-[ferredoxin] + H2O = (2E)-4-hydroxy-3-methylbut-2-enyl diphosphate + 2 reduced [2Fe-2S]-[ferredoxin] + 2 H(+) [RHEA:24825]
